RNA biosynthesis > transcriptional regulation > NF-Y transcription factor complex > component NF-YB
Magnolia biondii, MapMan bin assignment (PLAZA 5.0)

Identifier: 15.5.49.2
Parent bin: RNA biosynthesis > transcriptional regulation > NF-Y transcription factor complex

Genes assigned to this bin (9):
- MBI02_g13019_MAGBIO
- MBI03_g39988_MAGBIO
- MBI14_g10141_MAGBIO
- MBI14_g28169_MAGBIO
- MBI15_g03890_MAGBIO
- MBI16_g46682_MAGBIO
- MBI16_g47136_MAGBIO
- MBI19_g14896_MAGBIO
- MBI19_g47182_MAGBIO
